L-arginine degradation via ADI pathway in Sphaerisporangium krabiense

Class: Amino-acid degradation. Proteins placed by automatic annotation (unreviewed entries).

Sub-pathway: carbamoyl phosphate from L-arginine
Step 1 of 2: arginine deiminase (EC 3.5.3.6). Genes: arcA (BJ981_002230, A0A7W8Z342)
  L-arginine + H2O = L-citrulline + NH4(+) [RHEA:19597]
